Complex: Predicted complex CHST9-GABRQ-HLA-DRA
Organism: Homo sapiens
Complex Portal accession: CPX-13407

Components:
- HLA-DRA (HLA class II histocompatibility antigen, DR alpha chain, UniProt P01903)
- CHST9 (Carbohydrate sulfotransferase 9, UniProt Q7L1S5)
- GABRQ (Gamma-aminobutyric acid receptor subunit theta, UniProt Q9UN88)

hu.MAP: huMAP3_15203.1
Evidence: machine learning method evidence used in automatic assertion (ECO:0008004)